Organism: Intrasporangium calvum DSM 43043. Proteins placed by automatic annotation (unreviewed entries).

Sub-pathway: pyridoxal 5'-phosphate from pyridoxine 5'-phosphate
Step 1 of 1: pyridoxal 5'-phosphate synthase (EC 1.4.3.5). Genes: pdxH (Intca_0753, E6SB35)
  pyridoxine 5'-phosphate + O2 = pyridoxal 5'-phosphate + H2O2 [RHEA:15149]
  pyridoxamine 5'-phosphate + O2 + H2O = pyridoxal 5'-phosphate + H2O2 + NH4(+) [RHEA:15817]

Pathway: pyridoxal 5'-phosphate salvage (cofactor metabolism) in Intrasporangium calvum DSM 43043.
